Thiamine biosynthesis in Candidatus Methanogranum sp. U3.2.1

Genome GCA_019262145.1 (Thermoplasmatota); 10 of 11 orthologous groups present.

- ThiC, 4-amino-2-methyl-5-hydroxymethylpyrimidine (HMP) synthase ThiC (COG0422; EC 4.1.99.17): KRP56_00180 (UAL07725.1, 434 aa)
- ThiD, Hydroxymethylpyrimidine/phosphomethylpyrimidine kinase (COG0351; EC 2.7.1.49;EC 2.7.4.7): KRP56_05050 (UAL07211.1, 427 aa)
- ThiS, Sulfur carrier protein ThiS (COG2104): KRP56_05070 (UAL07214.1, 64 aa)
- ThiE, Thiamine monophosphate synthase (COG0352; EC 2.5.1.3): KRP56_05065 (UAL07213.1, 209 aa), KRP56_05090 (UAL07218.1, 197 aa)
- ThiI, Adenylyl- and sulfurtransferase ThiI (COG0301; EC 2.8.1.4): KRP56_00955 (UAL07864.1, 207 aa), KRP56_05420 (UAL08472.1, 208 aa), KRP56_05425 (UAL07279.1, 281 aa), KRP56_07445 (UAL07630.1, 279 aa)
- ThiG, Thiazole synthase ThiGH, ThiG subunit (COG2022; EC 2.8.1.10): KRP56_05080 (UAL07216.1, 256 aa)
- ThiH, 2-iminoacetate synthase ThiH (COG1060; EC 4.1.99.19): KRP56_05085 (UAL07217.1, 383 aa)
- ThiL, Thiamine monophosphate kinase (COG0611; EC 2.7.4.16): KRP56_07235 (UAL07590.1, 312 aa)
- ThiM, Hydroxyethylthiazole kinase (COG2145; EC 2.7.1.50): KRP56_05095 (UAL08468.1, 257 aa)
- ThiR, Thiamin biosynthesis enzyme, contains thiamin monophosphate synthase domain (COG1992): KRP56_05050 (UAL07211.1, 427 aa)
Not found in this genome: ThiN (COG1564)
